Fatty acid activation (cytosolic) in Esox lucius
Subsystem of 8010 (GEMsforTrophicLevels), a genome-scale metabolic model of Esox lucius. It holds 67 reactions and 13 genes.

reaction | equation | compartment | EC | gene rule | PMID
Carboxylic Acid:Coa Ligase (AMP-Forming) | AMP + butyryl-CoA + PPi <-> ATP + butyrate + CoA | cytosol | 6.2.1.2 | acsm3 or acss2l or LOC105018046 | -
Butyrate Coenzyme A Ligase | AMP + pentanoyl-CoA + PPi <-> ATP + CoA + valeric acid | cytosol | 6.2.1.2 | acsm3 or acss2l or LOC105018046 | -
Butyrate Coenzyme A Ligase | AMP + hexanoyl-CoA + PPi <-> ATP + CoA + hexanoic acid | cytosol | 6.2.1.2 | acsm3 or acss2l or LOC105018046 | -
Butyrate Coenzyme A Ligase | AMP + heptanoyl-CoA + PPi <-> ATP + CoA + heptylic acid | cytosol | 6.2.1.2 | acsm3 or acss2l or LOC105018046 | -
HMR_0174 | AMP + octanoyl-CoA + PPi <-> ATP + CoA + octanoic acid | cytosol | 6.2.1.2 | acsm3 or acss2l or LOC105018046 | -
Butyrate Coenzyme A Ligase | AMP + nonanoyl-CoA + PPi <-> ATP + CoA + nonanoic acid | cytosol | 6.2.1.2 | acsm3 or acss2l or LOC105018046 | -
Butyrate Coenzyme A Ligase | AMP + decanoyl-CoA + PPi <-> ATP + CoA + decanoic acid | cytosol | 6.2.1.2 | acsm3 or acss2l or LOC105018046 | -
Butyrate Coenzyme A Ligase | AMP + PPi + undecanoyl-CoA <-> ATP + CoA + undecylic acid | cytosol | 6.2.1.2 | acsm3 or acss2l or LOC105018046 | -
Long-Chain-Fatty-Acid Coenzyme A Ligase | AMP + lauroyl-CoA + PPi <-> ATP + CoA + lauric acid | cytosol | 6.2.1.3 | acsl1a or acsbg1 or acsl4a or acsl5 or acsl3b or acsl4b or LOC105026746 or acsbg2 | -
Long-Chain-Fatty-Acid Coenzyme A Ligase | AMP + PPi + tridecanoyl-CoA <-> ATP + CoA + tridecylic acid | cytosol | 6.2.1.3 | acsl1a or acsbg1 or acsl4a or acsl5 or acsl3b or acsl4b or LOC105026746 or acsbg2 | -
HMR_0196 | AMP + myristoyl-CoA + PPi <-> ATP + CoA + myristic acid | cytosol | 6.2.1.3 | acsl1a or acsbg1 or acsl4a or acsl5 or acsl3b or acsl4b or LOC105026746 or acsbg2 | -
Long-Chain-Fatty-Acid Coenzyme A Ligase | (9E)-tetradecenoic acid + ATP + CoA <-> (9E)-tetradecenoyl-CoA + AMP + PPi | cytosol | 6.2.1.3 | acsl1a or acsbg1 or acsl4a or acsl5 or acsl3b or acsl4b or LOC105026746 or acsbg2 | -
Long-Chain-Fatty-Acid Coenzyme A Ligase | (7Z)-tetradecenoic acid + ATP + CoA <-> (7Z)-tetradecenoyl-CoA + AMP + PPi | cytosol | 6.2.1.3 | acsl1a or acsbg1 or acsl4a or acsl5 or acsl3b or acsl4b or LOC105026746 or acsbg2 | -
Long-Chain-Fatty-Acid Coenzyme A Ligase | 5-tetradecenoyl-CoA + AMP + PPi <-> ATP + CoA + physeteric acid | cytosol | 6.2.1.3 | acsl1a or acsbg1 or acsl4a or acsl5 or acsl3b or acsl4b or LOC105026746 or acsbg2 | -
HMR_0213 | AMP + pentadecanoyl-CoA + PPi <-> ATP + CoA + pentadecylic acid | cytosol | 6.2.1.3 | acsl1a or acsbg1 or acsl4a or acsl5 or acsl3b or acsl4b or LOC105026746 or acsbg2 | -
HMR_0217 | AMP + palmitoyl-CoA + PPi <-> ATP + CoA + palmitate | cytosol | 6.2.1.3 | acsl1a or acsbg1 or acsl4a or acsl5 or acsl3b or acsl4b or LOC105026746 or acsbg2 | 8584017, 10548543, 17379924, 17681178
HMR_0226 | AMP + palmitoleoyl-CoA + PPi <-> ATP + CoA + palmitolate | cytosol | 6.2.1.3 | acsl1a or acsbg1 or acsl4a or acsl5 or acsl3b or acsl4b or LOC105026746 or acsbg2 | 8584017, 9784915, 10479480
Long-Chain-Fatty-Acid Coenzyme A Ligase | 7-hexadecenoyl-CoA + AMP + PPi <-> 7-palmitoleic acid + ATP + CoA | cytosol | 6.2.1.3 | acsl1a or acsbg1 or acsl4a or acsl5 or acsl3b or acsl4b or LOC105026746 or acsbg2 | -
HMR_0237 | AMP + heptadecanoyl-CoA + PPi <-> ATP + CoA + margaric acid | cytosol | 6.2.1.3 | acsl1a or acsbg1 or acsl4a or acsl5 or acsl3b or acsl4b or LOC105026746 or acsbg2 | -
Long-Chain-Fatty-Acid Coenzyme A Ligase | (10Z)-heptadecenoic acid + ATP + CoA <-> (10Z)-heptadecenoyl-CoA + AMP + PPi | cytosol | 6.2.1.3 | acsl1a or acsbg1 or acsl4a or acsl5 or acsl3b or acsl4b or LOC105026746 or acsbg2 | -
Long-Chain-Fatty-Acid Coenzyme A Ligase | 9-heptadecenoyl-CoA + AMP + PPi <-> 9-heptadecylenic acid + ATP + CoA | cytosol | 6.2.1.3 | acsl1a or acsbg1 or acsl4a or acsl5 or acsl3b or acsl4b or LOC105026746 or acsbg2 | -
HMR_0249 | AMP + PPi + stearoyl-CoA <-> ATP + CoA + stearate | cytosol | 6.2.1.3 | acsl1a or acsbg1 or acsl4a or acsl5 or acsl3b or acsl4b or LOC105026746 or acsbg2 or LOC109614640 or acot20 | 8584017
Long-Chain-Fatty-Acid Coenzyme A Ligase | (13Z)-octadecenoic acid + ATP + CoA <-> (13Z)-octadecenoyl-CoA + AMP + PPi | cytosol | 6.2.1.3 | acsl1a or acsbg1 or acsl4a or acsl5 or acsl3b or acsl4b or LOC105026746 or acsbg2 | -
Long-Chain-Fatty-Acid Coenzyme A Ligase | (13Z)-octadecenoyl-CoA + AMP + PPi <-> (7Z)-octadecenoic acid + ATP + CoA | cytosol | 6.2.1.3 | acsl1a or acsbg1 or acsl4a or acsl5 or acsl3b or acsl4b or LOC105026746 or acsbg2 | -
HMR_0259 | AMP + cis-vaccenoyl-CoA + PPi <-> ATP + cis-vaccenic acid + CoA | cytosol | 6.2.1.3 | acsl1a or acsbg1 or acsl4a or acsl5 or acsl3b or acsl4b or LOC105026746 or acsbg2 | -
HMR_0263 | ATP + CoA + oleate -> AMP + oleoyl-CoA + PPi | cytosol | 6.2.1.3 | acsl1a or acsbg1 or acsl4a or acsl5 or acsl3b or acsl4b or LOC105026746 or acsbg2 | 8584017
Long-Chain-Fatty-Acid Coenzyme A Ligase | (9E)-octadecenoyl-CoA + AMP + PPi <-> ATP + CoA + elaidate | cytosol | 6.2.1.3 | acsl1a or acsbg1 or acsl4a or acsl5 or acsl3b or acsl4b or LOC105026746 or acsbg2 | -
HMR_0275 | (6Z,9Z)-octadecadienoic acid + ATP + CoA <-> (6Z,9Z)-octadecadienoyl-CoA + AMP + PPi | cytosol | 6.2.1.3 | acsl1a or acsbg1 or acsl4a or acsl5 or acsl3b or acsl4b or LOC105026746 or acsbg2 | -
Long-Chain-Fatty-Acid Coenzyme A Ligase | AMP + nonadecanoyl-CoA + PPi <-> ATP + CoA + nonadecylic acid | cytosol | 6.2.1.3 | acsl1a or acsbg1 or acsl4a or acsl5 or acsl3b or acsl4b or LOC105026746 or acsbg2 | -
HMR_0283 | AMP + eicosanoyl-CoA + PPi <-> ATP + CoA + eicosanoate | cytosol | 6.2.1.3 | acsl1a or acsbg1 or acsl4a or acsl5 or acsl3b or acsl4b or LOC105026746 or acsbg2 | -
Long-Chain-Fatty-Acid Coenzyme A Ligase | (13Z)-eicosenoic acid + ATP + CoA <-> (13Z)-eicosenoyl-CoA + AMP + PPi | cytosol | 6.2.1.3 | acsl1a or acsbg1 or acsl4a or acsl5 or acsl3b or acsl4b or LOC105026746 or acsbg2 | -
Long-Chain-Fatty-Acid Coenzyme A Ligase | (11Z)-eicosenoyl-CoA + AMP + PPi <-> ATP + cis-gondoic acid + CoA | cytosol | 6.2.1.3 | acsl1a or acsbg1 or acsl4a or acsl5 or acsl3b or acsl4b or LOC105026746 or acsbg2 | -
Long-Chain-Fatty-Acid Coenzyme A Ligase | 9-eicosenoic acid + ATP + CoA <-> 9-eicosenoyl-CoA + AMP + PPi | cytosol | 6.2.1.3 | acsl1a or acsbg1 or acsl4a or acsl5 or acsl3b or acsl4b or LOC105026746 or acsbg2 | -
Long-Chain-Fatty-Acid Coenzyme A Ligase | (8Z,11Z)-eicosadienoyl-CoA + AMP + PPi <-> 8,11-eicosadienoic acid + ATP + CoA | cytosol | 6.2.1.3 | acsl1a or acsbg1 or acsl4a or acsl5 or acsl3b or acsl4b or LOC105026746 or acsbg2 | -
Long-Chain-Fatty-Acid Coenzyme A Ligase | (5Z,8Z,11Z)-eicosatrienoyl-CoA + AMP + PPi <-> ATP + CoA + mead acid | cytosol | 6.2.1.3 | acsl1a or acsbg1 or acsl4a or acsl5 or acsl3b or acsl4b or LOC105026746 or acsbg2 | -
Long-Chain-Fatty-Acid Coenzyme A Ligase | AMP + heneicosanoyl-CoA + PPi <-> ATP + CoA + henicosanoic acid | cytosol | 6.2.1.3 | acsl1a or acsbg1 or acsl4a or acsl5 or acsl3b or acsl4b or LOC105026746 or acsbg2 | -
HMR_0313 | AMP + docosanoyl-CoA + PPi <-> ATP + behenic acid + CoA | cytosol | 6.2.1.3 | acsl1a or acsbg1 or acsl4a or acsl5 or acsl3b or acsl4b or LOC105026746 or acsbg2 | -
Long-Chain-Fatty-Acid Coenzyme A Ligase | (13Z)-docosenoyl-CoA + AMP + PPi <-> ATP + cis-erucic acid + CoA | cytosol | 6.2.1.3 | acsl1a or acsbg1 or acsl4a or acsl5 or acsl3b or acsl4b or LOC105026746 or acsbg2 | -
Long-Chain-Fatty-Acid Coenzyme A Ligase | (11Z)-docosenoyl-CoA + AMP + PPi <-> ATP + cis-cetoleic acid + CoA | cytosol | 6.2.1.3 | acsl1a or acsbg1 or acsl4a or acsl5 or acsl3b or acsl4b or LOC105026746 or acsbg2 | -
Long-Chain-Fatty-Acid Coenzyme A Ligase | AMP + PPi + tricosanoyl-CoA <-> ATP + CoA + tricosanoic acid | cytosol | 6.2.1.3 | acsl1a or acsbg1 or acsl4a or acsl5 or acsl3b or acsl4b or LOC105026746 or acsbg2 | -
HMR_0331 | AMP + PPi + tetracosanoyl-CoA <-> ATP + CoA + lignocerate | cytosol | 6.2.1.3 | acsl1a or acsbg1 or acsl4a or acsl5 or acsl3b or acsl4b or LOC105026746 or acsbg2 | -
HMR_0337 | (15Z)-tetracosenoyl-CoA + AMP + PPi <-> ATP + CoA + nervonic acid | cytosol | 6.2.1.3 | acsl1a or acsbg1 or acsl4a or acsl5 or acsl3b or acsl4b or LOC105026746 or acsbg2 | -
HMR_0341 | AMP + hexacosanoyl-CoA + PPi <-> ATP + cerotic acid + CoA | cytosol | 6.2.1.3 | acsl1a or acsbg1 or acsl4a or acsl5 or acsl3b or acsl4b or LOC105026746 or acsbg2 | -
Long-Chain-Fatty-Acid Coenzyme A Ligase | AMP + hexacosenoyl-CoA + PPi <-> ATP + CoA + ximenic acid | cytosol | 6.2.1.3 | acsl1a or acsbg1 or acsl4a or acsl5 or acsl3b or acsl4b or LOC105026746 or acsbg2 | -
HMR_0349 | AMP + linolenoyl-CoA + PPi <-> ATP + CoA + linolenate | cytosol | 6.2.1.3 | acsl1a or acsbg1 or acsl4a or acsl5 or acsl3b or acsl4b or LOC105026746 or acsbg2 | -
HMR_0353 | (6Z,9Z,12Z,15Z)-octadecatetraenoyl-CoA + AMP + PPi <-> ATP + CoA + stearidonic acid | cytosol | 6.2.1.3 | acsl1a or acsbg1 or acsl4a or acsl5 or acsl3b or acsl4b or LOC105026746 or acsbg2 | -
HMR_0357 | (8Z,11Z,14Z,17Z)-eicosatetraenoyl-CoA + AMP + PPi <-> ATP + CoA + omega-3-arachidonic acid | cytosol | 6.2.1.3 | acsl1a or acsbg1 or acsl4a or acsl5 or acsl3b or acsl4b or LOC105026746 or acsbg2 | -
HMR_0361 | (5Z,8Z,11Z,14Z,17Z)-eicosapentaenoyl-CoA + AMP + PPi <-> ATP + CoA + EPA | cytosol | 6.2.1.3 | acsl1a or acsbg1 or acsl4a or acsl5 or acsl3b or acsl4b or LOC105026746 or acsbg2 | 10479480, 9784915
HMR_0365 | (7Z,10Z,13Z,16Z,19Z)-docosapentaenoyl-CoA + AMP + PPi <-> ATP + CoA + DPA | cytosol | 6.2.1.3 | acsl1a or acsbg1 or acsl4a or acsl5 or acsl3b or acsl4b or LOC105026746 or acsbg2 | -
HMR_0369 | (9Z,12Z,15Z,18Z,21Z)-TPA + ATP + CoA <-> (9Z,12Z,15Z,18Z,21Z)-tetracosapentaenoyl-CoA + AMP + PPi | cytosol | 6.2.1.3 | acsl1a or acsbg1 or acsl4a or acsl5 or acsl3b or acsl4b or LOC105026746 or acsbg2 | -
HMR_0373 | (6Z,9Z,12Z,15Z,18Z,21Z)-THA + ATP + CoA <-> (6Z,9Z,12Z,15Z,18Z,21Z)-tetracosahexaenoyl-CoA + AMP + PPi | cytosol | 6.2.1.3 | acsl1a or acsbg1 or acsl4a or acsl5 or acsl3b or acsl4b or LOC105026746 or acsbg2 | 9784915
HMR_0377 | (4Z,7Z,10Z,13Z,16Z,19Z)-docosahexaenoyl-CoA + AMP + PPi <-> ATP + CoA + DHA | cytosol | 6.2.1.3 | acsl1a or acsbg1 or acsl4a or acsl5 or acsl3b or acsl4b or LOC105026746 or acsbg2 | -
Long-Chain-Fatty-Acid Coenzyme A Ligase | (11Z,14Z,17Z)-eicosatrienoic acid + ATP + CoA <-> (11Z,14Z,17Z)-eicosatrienoyl-CoA + AMP + PPi | cytosol | 6.2.1.3 | acsl1a or acsbg1 or acsl4a or acsl5 or acsl3b or acsl4b or LOC105026746 or acsbg2 | -
Long-Chain-Fatty-Acid Coenzyme A Ligase | 13,16,19-docosatrienoic acid + ATP + CoA <-> 13,16,19-docosatrienoyl-CoA + AMP + PPi | cytosol | 6.2.1.3 | acsl1a or acsbg1 or acsl4a or acsl5 or acsl3b or acsl4b or LOC105026746 or acsbg2 | -
Long-Chain-Fatty-Acid Coenzyme A Ligase | 10,13,16,19-docosatetraenoic acid + ATP + CoA <-> 10,13,16,19-docosatetraenoyl-CoA + AMP + PPi | cytosol | 6.2.1.3 | acsl1a or acsbg1 or acsl4a or acsl5 or acsl3b or acsl4b or LOC105026746 or acsbg2 | -
Long-Chain-Fatty-Acid Coenzyme A Ligase | 12,15,18,21-tetracosatetraenoic acid + ATP + CoA <-> 12,15,18,21-tetracosatetraenoyl-CoA + AMP + PPi | cytosol | 6.2.1.3 | acsl1a or acsbg1 or acsl4a or acsl5 or acsl3b or acsl4b or LOC105026746 or acsbg2 | -
HMR_0397 | AMP + linoleoyl-CoA + PPi <-> ATP + CoA + linoleate | cytosol | 6.2.1.3 | acsl1a or acsbg1 or acsl4a or acsl5 or acsl3b or acsl4b or LOC105026746 or acsbg2 | 8584017
HMR_0401 | AMP + gamma-linolenoyl-CoA + PPi <-> ATP + CoA + gamma-linolenate | cytosol | 6.2.1.3 | acsl1a or acsbg1 or acsl4a or acsl5 or acsl3b or acsl4b or LOC105026746 or acsbg2 | 8584017
HMR_0405 | AMP + dihomo-gamma-linolenoyl-CoA + PPi <-> ATP + CoA + dihomo-gamma-linolenate | cytosol | 6.2.1.3 | acsl1a or acsbg1 or acsl4a or acsl5 or acsl3b or acsl4b or LOC105026746 or acsbg2 | -
HMR_0409 | AMP + arachidonyl-CoA + PPi <-> arachidonate + ATP + CoA | cytosol | 6.2.1.3 | acsl1a or acsbg1 or acsl4a or acsl5 or acsl3b or acsl4b or LOC105026746 or acsbg2 | 8584017, 12525535, 11889465
HMR_0413 | (7Z,10Z,13Z,16Z)-docosatetraenoyl-CoA + AMP + PPi <-> adrenic acid + ATP + CoA | cytosol | 6.2.1.3 | acsl1a or acsbg1 or acsl4a or acsl5 or acsl3b or acsl4b or LOC105026746 or acsbg2 | -
HMR_0417 | (9Z,12Z,15Z,18Z)-TTA + ATP + CoA <-> (9Z,12Z,15Z,18Z)-tetracosatetraenoyl-CoA + AMP + PPi | cytosol | 6.2.1.3 | acsl1a or acsbg1 or acsl4a or acsl5 or acsl3b or acsl4b or LOC105026746 or acsbg2 | -
HMR_0421 | (6Z,9Z,12Z,15Z,18Z)-TPA + ATP + CoA <-> (6Z,9Z,12Z,15Z,18Z)-tetracosapentaenoyl-CoA + AMP + PPi | cytosol | 6.2.1.3 | acsl1a or acsbg1 or acsl4a or acsl5 or acsl3b or acsl4b or LOC105026746 or acsbg2 | 10479480, 9784915
HMR_0425 | (4Z,7Z,10Z,13Z,16Z)-DPA + ATP + CoA <-> (4Z,7Z,10Z,13Z,16Z)-docosapentaenoyl-CoA + AMP + PPi | cytosol | 6.2.1.3 | acsl1a or acsbg1 or acsl4a or acsl5 or acsl3b or acsl4b or LOC105026746 or acsbg2 | -
Long-Chain-Fatty-Acid Coenzyme A Ligase | (11Z,14Z)-eicosadienoic acid + ATP + CoA <-> (11Z,14Z)-eicosadienoyl-CoA + AMP + PPi | cytosol | 6.2.1.3 | acsl1a or acsbg1 or acsl4a or acsl5 or acsl3b or acsl4b or LOC105026746 or acsbg2 | -
Long-Chain-Fatty-Acid Coenzyme A Ligase | (13Z,16Z)-docosadienoic acid + ATP + CoA <-> (13Z,16Z)-docosadienoyl-CoA + AMP + PPi | cytosol | 6.2.1.3 | acsl1a or acsbg1 or acsl4a or acsl5 or acsl3b or acsl4b or LOC105026746 or acsbg2 | -
Long-Chain-Fatty-Acid Coenzyme A Ligase | 10,13,16-docosatrienoyl-CoA + AMP + PPi <-> 10,13,16-docosatriynoic acid + ATP + CoA | cytosol | 6.2.1.3 | acsl1a or acsbg1 or acsl4a or acsl5 or acsl3b or acsl4b or LOC105026746 or acsbg2 | -